# ECM-receptor interaction - Herpailurus yagouaroundi (jaguarundi)
KEGG pathway pyu04512
Organism: Herpailurus yagouaroundi (jaguarundi) (Eukaryotes > Animals > Mammals > Carnivora)
Genes are placed on KEGG's reference pathway by orthology. The organism may not use every step.
Class: Environmental Information Processing > Signaling molecules and interaction

Interactions and regulation (reference wiring, genes placed by orthology)
  Key: -> activation, -| inhibition, => induced expression, =| repressed expression, --- binding, -+- dissociation, ..> indirect effect, -/- lost interaction, ... state change.
  COL1A2 group (COL1A2, COL1A1, COL2A1, COL4A4, COL4A3, COL4A5, COL4A6, COL4A1, COL4A2, COL6A3, COL6A5, COL6A6, COL6A2, COL6A1, COL9A3, COL9A2, COL9A1, 121033657 [COL6A]) -> the complex of ITGB1 + ITGA1
  LAMC1 group (LAMC1, LAMB1, LAMA2, LAMA1, LAMA5, LAMA3, LAMA4, LAMB2, LAMB3, LAMB4, LAMC2, LAMC3) -> the complex of ITGB1 + ITGA1
  COL1A2 group -> the complex of ITGA2 + ITGB1
  LAMC1 group -> the complex of ITGA2 + ITGB1
  FN1 -> the complex of ITGA8 + ITGB1
  VTN -> the complex of ITGA8 + ITGB1
  TNR group (TNR, TNN, TNXB, TNC) -> the complex of ITGA8 + ITGB1
  the complex of NPNT + FREM2/FREM1 + FRAS1 -> the complex of ITGA8 + ITGB1
  VTN -> the complex of ITGAV + ITGB3
  FN1 -> the complex of ITGAV + ITGB3
  VWF -> the complex of ITGAV + ITGB3
  SPP1 -> the complex of ITGAV + ITGB3
  IBSP -> the complex of ITGAV + ITGB3
  DMP1 -> the complex of ITGAV + ITGB3
  MEPE -> the complex of ITGAV + ITGB3
  COL1A2 group -> CD44
  CD44 is linked to Hyaluronic acid via Hyaluronic acid
  FN1 -> CD44
  LAMC1 group -> CD44
  COL1A2 group -> SDC1/SDC4
  FN1 -> SDC1/SDC4
  CHAD -> the complex of ITGA2 + ITGB1
  LAMC1 group -> the complex of ITGA3 + ITGB1
  RELN -> the complex of ITGA3 + ITGB1
  THBS1 group (THBS1, COMP, THBS2, THBS4, 121026716 [THBS2S], 121026718 [THBS2S]) -> the complex of ITGA3 + ITGB1
  COL1A2 group -> the complex of ITGA3 + ITGB1
  TNR group -> the complex of ITGA9 + ITGB1
  SPP1 -> the complex of ITGA9 + ITGB1
  COL1A2 group -> the complex of ITGA9 + ITGB1
  LAMC1 group -> the complex of ITGA9 + ITGB1
  TNR group -> the complex of ITGAV + ITGB3
  THBS1 group -> the complex of ITGAV + ITGB3
  VTN -> the complex of ITGA2B + ITGB3
  FN1 -> the complex of ITGA2B + ITGB3
  VWF -> the complex of ITGA2B + ITGB3
  THBS1 group -> the complex of ITGA2B + ITGB3
  THBS1 group -> SDC1/SDC4
  TNR group -> SDC1/SDC4
  LAMC1 group -> SV2C/SV2A/SV2B
  FN1 -> the complex of ITGA3 + ITGB1
  FN1 -> the complex of ITGA4 + ITGB1
  SPP1 -> the complex of ITGA4 + ITGB1
  COL1A2 group -> the complex of ITGA10 + ITGB1
  COL1A2 group -> the complex of ITGA11 + ITGB1
  FN1 -> the complex of ITGAV + ITGB1
  VTN -> the complex of ITGAV + ITGB5
  IBSP -> the complex of ITGAV + ITGB5
  SPP1 -> the complex of ITGAV + ITGB5
  FN1 -> the complex of ITGB6 + ITGAV
  THBS1 group -> CD36
  VWF -> the complex of GP9 + GP1BA + GP5
  COL1A2 group -> 121023352 [GP6]
  FN1 -> the complex of ITGA5 + ITGB1
  LAMC1 group -> the complex of ITGA6 + ITGB1
  SPP1 -> the complex of ITGAV + ITGB1
  VTN -> the complex of ITGAV + ITGB1
  DSPP -> the complex of ITGAV + ITGB1
  TNR group -> the complex of ITGB6 + ITGAV
  COL1A2 group -> the complex of ITGB8 + ITGAV
  FN1 -> the complex of ITGB8 + ITGAV
  LAMC1 group -> the complex of ITGB8 + ITGAV
  DSPP -> the complex of ITGB6 + ITGAV
  LAMC1 group -> DAG1
  AGRN -> DAG1
  HSPG2 -> DAG1
  THBS1 group -> CD47
  LAMC1 group -> the complex of ITGA7 + ITGB1
  FN1 -> the complex of ITGA4 + ITGB7
  VTN -> the complex of ITGB8 + ITGAV
  LAMC1 group -> the complex of ITGB4 + ITGA6
  HMMR is linked to Hyaluronic acid via Hyaluronic acid

Genes
  VWF (121021991): von Willebrand factor [K03900]
  COMP (121011033): cartilage oligomeric matrix protein [K04659]
  THBS2 (121013178): thrombospondin-2 [K04659]
  THBS4 (121013927): thrombospondin-4 [K04659]
  121026716: LOW QUALITY PROTEIN: thrombospondin-3-like [K04659]
  121026718: thrombospondin-3 isoform X1 [K04659]
  LAMC1 (121011824): laminin subunit gamma-1 [K05635]
  LAMB1 (121028897): laminin subunit beta-1 [K05636]
  LAMA2 (121013479): laminin subunit alpha-2 [K05637]
  LAMA1 (121033166): laminin subunit alpha-1 [K05637]
  FN1 (121031029): fibronectin isoform X1 [K05717]
  ITGB1 (121014630): integrin beta-1 isoform X1 [K05719]
  COL1A2 (121028725): collagen alpha-2(I) chain isoform X1 [K06236]
  COL1A1 (121044798): collagen alpha-1(I) chain isoform X1 [K06236]
  COL4A4 (121014479): collagen alpha-4(IV) chain isoform X1 [K06237]
  COL4A3 (121014480): collagen alpha-3(IV) chain-like isoform X1 [K06237]
  COL4A5 (121025749): collagen alpha-5(IV) chain isoform X1 [K06237]
  COL4A6 (121025762): collagen alpha-6(IV) chain-like isoform X1 [K06237]
  COL4A1 (121037646): collagen alpha-1(IV) chain [K06237]
  COL4A2 (121037709): collagen alpha-2(IV) chain [K06237]
  COL6A3 (121014377): collagen alpha-3(VI) chain isoform X1 [K06238]
  121033657: collagen alpha-4(VI) chain-like isoform X1 [K06238]
  COL6A5 (121033659): collagen alpha-5(VI) chain isoform X1 [K06238]
  COL6A6 (121033660): collagen alpha-6(VI) chain [K06238]
  COL6A2 (121035838): collagen alpha-2(VI) chain isoform X1 [K06238]
  COL6A1 (121035839): collagen alpha-1(VI) chain [K06238]
  LAMA5 (121019932): laminin subunit alpha-5 [K06240]
  LAMA3 (121033084): laminin subunit alpha-3 isoform X1 [K06240]
  LAMA4 (121029920): laminin subunit alpha-4 isoform X1 [K06241]
  LAMB2 (121011180): laminin subunit beta-2 isoform X1 [K06243]
  LAMB3 (121011719): laminin subunit beta-3 [K06244]
  LAMB4 (121028898): laminin subunit beta-4 [K06245]
  LAMC2 (121011826): laminin subunit gamma-2 [K06246]
  LAMC3 (121034375): laminin subunit gamma-3 [K06247]
  CHAD (121025897): chondroadherin [K06248]
  RELN (121028845): reelin isoform X1 [K06249; EC 3.4.21.-]
  SPP1 (121032847): osteopontin isoform X1 [K06250]
  VTN (121017185): vitronectin [K06251]
  TNR (121011911): tenascin-R isoform X1 [K06252]
  TNN (121011915): tenascin-N [K06252]
  TNXB (121022329): LOW QUALITY PROTEIN: tenascin-X [K06252]
  TNC (121034886): tenascin isoform X1 [K06252]
  IBSP (121032895): integrin binding sialoprotein [K06253]
  AGRN (121018820): agrin [K06254]
  HSPG2 (121022703): basement membrane-specific heparan sulfate proteoglycan core protein isoform X1 [K06255]
  CD44 (121043547): CD44 antigen isoform X1 [K06256]
  SDC1 (121044166): syndecan-1 [K06257]
  SV2C (121014330): synaptic vesicle glycoprotein 2C [K06258]
  SV2A (121021015): synaptic vesicle glycoprotein 2A [K06258]
  SV2B (121042435): synaptic vesicle glycoprotein 2B [K06258]
  CD36 (121028799): platelet glycoprotein 4 [K06259]
  GP5 (121036427): platelet glycoprotein V [K06260]
  GP1BA (121016060): LOW QUALITY PROTEIN: platelet glycoprotein Ib alpha chain [K06261]
  GP9 (121022538): platelet glycoprotein IX [K06263]
  121023352: platelet glycoprotein VI [K06264]
  DAG1 (121011201): dystroglycan 1 [K06265]
  CD47 (121036193): leukocyte surface antigen CD47 isoform X1 [K06266]
  HMMR (121010439): hyaluronan-mediated motility receptor [K06267]
  ITGA2B (121045100): integrin alpha-IIb [K06476]
  ITGA1 (121044475): integrin alpha-1 [K06480]
  ITGA2 (121044484): integrin alpha-2 [K06481]
  ITGA3 (121044805): integrin alpha-3 isoform X1 [K06482]
  ITGA4 (121030775): integrin alpha-4 isoform X1 [K06483]
  ITGA5 (121038440): integrin alpha-5 [K06484]
  ITGA6 (121030700): integrin alpha-6 isoform X1 [K06485]
  ITGAV (121030799): integrin alpha-V [K06487]
  ITGB3 (121020145): integrin beta-3 [K06493]
  ITGB4 (121017923): integrin beta-4 isoform X1 [K06525]
  ITGA7 (121040972): LOW QUALITY PROTEIN: integrin alpha-7 [K06583]
  ITGA8 (121014604): integrin alpha-8 [K06584]
  ITGA9 (121033454): integrin alpha-9 isoform X1 [K06585]
  ITGA10 (121021803): integrin alpha-10 isoform X1 [K06586]
  ITGA11 (121041896): integrin alpha-11 [K06587]
  ITGB5 (121036354): integrin beta-5 isoform X1 [K06588]
  ITGB6 (121030602): integrin beta-6 isoform X1 [K06589]
  ITGB7 (121038496): LOW QUALITY PROTEIN: integrin beta-7 [K06590]
  ITGB8 (121028649): integrin beta-8 [K06591]
  NPNT (121031619): nephronectin [K06824]
  COL9A3 (121020018): collagen alpha-3(IX) chain [K08131]
  COL9A2 (121026924): collagen alpha-2(IX) chain [K08131]
  COL9A1 (121029643): collagen alpha-1(IX) chain [K08131]
  SDC4 (121012133): syndecan 4 [K16338]
  THBS1 (121041482): thrombospondin-1 [K16857]
  COL2A1 (121038661): collagen alpha-1(II) chain isoform X1 [K19719]
  DMP1 (121032870): dentin matrix acidic phosphoprotein 1 [K23328]
  FRAS1 (121033814): extracelluar matrix protein FRAS1 [K23379]
  FREM2 (121012875): FRAS1-related extracelluar matrix protein 1/2 [K23380]
  FREM1 (121034480): FRAS1-related extracelluar matrix protein 1/2 [K23380]
  DSPP (121038785): dentin sialophosphoprotein [K23573]
  MEPE (121032898): matrix extracellular phosphoglycoprotein [K26442]
